Oxidative phosphorylation in Drosophila yakuba

Class: Energy metabolism. Proteins placed by automatic annotation (unreviewed entries).

Member: cytochrome-c oxidase (EC 7.1.1.9). Genes: COX1 (W8DUN4), COI (A0A077HA65)
  4 Fe(II)-[cytochrome c] + O2 + 8 H(+)(in) = 4 Fe(III)-[cytochrome c] + 2 H2O + 4 H(+)(out) [RHEA:11436]
Other members. Genes: Dyak\GE15061 (Dyak_GE15061, B4IVZ6), Dyak\GE14691 (Dyak_GE14691, B4IW25), Dyak\GE19330 (Dyak_GE19330, B4NX37), Dyak\GE19331 (Dyak_GE19331, B4NX38), Dyak\GE25385 (Dyak_GE25385, B4P073), Dyak\GE13288 (Dyak_GE13288, B4PBF9), Dyak\GE22321 (Dyak_GE22319, B4PDL8), Dyak\GE24204 (Dyak_GE24204, B4PTF4), Q6XJ07, Q71DB5
